Amino acid metabolism > degradation > branched-chain amino acid > branched-chain alpha-keto acid dehydrogenase complex > E1 2-oxoisovalerate dehydrogenase subcomplex > subunit beta
Glycine max, MapMan bin assignment (PLAZA 5.0)

Identifier: 4.2.7.2.1.2
Parent bin: Amino acid metabolism > degradation > branched-chain amino acid > branched-chain alpha-keto acid dehydrogenase complex > E1 2-oxoisovalerate dehydrogenase subcomplex

Genes assigned to this bin (2):
- LOC100780597 (2-oxoisovalerate dehydrogenase subunit beta 1, mitochondrial)
- LOC100802853 (2-oxoisovalerate dehydrogenase subunit beta, mitochondrial-like)
